Organism: Collinsella stercoris DSM 13279. Proteins placed by automatic annotation (unreviewed entries).

Member: UDP-glucose--hexose-1-phosphate uridylyltransferase (EC 2.7.7.12). Genes: galT (COLSTE_00278, B6G888), galT (COLSTE_01315, B6GB57)
  alpha-D-galactose 1-phosphate + UDP-alpha-D-glucose = alpha-D-glucose 1-phosphate + UDP-alpha-D-galactose [RHEA:13989]
Member: UDP-glucose 4-epimerase (EC 5.1.3.2). Genes: galE (COLSTE_00877, B6G9Y6)
  UDP-alpha-D-glucose = UDP-alpha-D-galactose [RHEA:22168]

Pathway: galactose metabolism (carbohydrate metabolism) in Collinsella stercoris DSM 13279.
